# Fatty acid degradation - Armigeres subalbatus
KEGG pathway asua00071
Organism: Armigeres subalbatus (Eukaryotes > Animals > Insects > Diptera)
Projected from a reference pathway through KEGG orthologs, so not all of it need apply to this organism.
Class: Metabolism > Lipid metabolism

beta-Oxidation (module M00087, complete in this genome):
(1) Palmitoyl-CoA => trans-Hexadec-2-enoyl-CoA. Palmitoyl-CoA + FAD <=> trans-Hexadec-2-enoyl-CoA + FADH2 (R01279, EC 1.3.3.6, 1.3.8.7, 1.3.8.9). Catalysed by acyl-CoA oxidase: 134208675, Acox3 (134211925), 134212966, ACOX1 (134220309); acyl-CoA dehydrogenase: Mcad (134210695); very long chain acyl-CoA dehydrogenase: Acadvl (134212367), 134216497, 134216499.
(2) trans-Hexadec-2-enoyl-CoA <=> (S)-3-Hydroxyhexadecanoyl-CoA. (S)-3-Hydroxyhexadecanoyl-CoA <=> trans-Hexadec-2-enoyl-CoA + H2O (R04738, EC 4.2.1.17). Catalysed by enoyl-CoA hydratase: Echs1 (134227582); enoyl-CoA hydratase / long-chain 3-hydroxyacyl-CoA dehydrogenase: Mtpalpha (134212155).
(3) (S)-3-Hydroxyhexadecanoyl-CoA <=> 3-Oxopalmitoyl-CoA. (S)-3-Hydroxyhexadecanoyl-CoA + NAD+ <=> 3-Oxopalmitoyl-CoA + NADH + H+ (R04737, EC 1.1.1.211, 1.1.1.35). Catalysed by 3-hydroxyacyl-CoA dehydrogenase: 134223523; enoyl-CoA hydratase / long-chain 3-hydroxyacyl-CoA dehydrogenase: Mtpalpha.
(4) 3-Oxopalmitoyl-CoA <=> Tetradecanoyl-CoA + Acetyl-CoA. Tetradecanoyl-CoA + Acetyl-CoA <=> CoA + 3-Oxopalmitoyl-CoA (R03991, EC 2.3.1.16). Catalysed by acetyl-CoA acyltransferase 2: yip2 (134211253); acetyl-CoA acyltransferase: Mtpbeta (134226429).
(5) Tetradecanoyl-CoA => trans-Tetradec-2-enoyl-CoA. Tetradecanoyl-CoA + FAD <=> trans-Tetradec-2-enoyl-CoA + FADH2 (R03990, EC 1.3.3.6, 1.3.8.7, 1.3.8.9). Catalysed by acyl-CoA oxidase: 134208675, Acox3, 134212966, ACOX1; acyl-CoA dehydrogenase: Mcad; very long chain acyl-CoA dehydrogenase: Acadvl, 134216497, 134216499.
(6) trans-Tetradec-2-enoyl-CoA <=> (S)-3-Hydroxytetradecanoyl-CoA. (S)-3-Hydroxytetradecanoyl-CoA <=> trans-Tetradec-2-enoyl-CoA + H2O (R04740, EC 4.2.1.17). Catalysed by enoyl-CoA hydratase: Echs1; enoyl-CoA hydratase / long-chain 3-hydroxyacyl-CoA dehydrogenase: Mtpalpha.
(7) (S)-3-Hydroxytetradecanoyl-CoA <=> 3-Oxotetradecanoyl-CoA. (S)-3-Hydroxytetradecanoyl-CoA + NAD+ <=> 3-Oxotetradecanoyl-CoA + NADH (R04739, EC 1.1.1.211, 1.1.1.35). Catalysed by 3-hydroxyacyl-CoA dehydrogenase: 134223523; enoyl-CoA hydratase / long-chain 3-hydroxyacyl-CoA dehydrogenase: Mtpalpha.
(8) 3-Oxotetradecanoyl-CoA <=> Lauroyl-CoA + Acetyl-CoA. Lauroyl-CoA + Acetyl-CoA <=> CoA + 3-Oxotetradecanoyl-CoA (R03858, EC 2.3.1.16). Catalysed by acetyl-CoA acyltransferase 2: yip2; acetyl-CoA acyltransferase: Mtpbeta.
(9) Lauroyl-CoA => 2-trans-Dodecenoyl-CoA. Lauroyl-CoA + FAD <=> 2-trans-Dodecenoyl-CoA + FADH2 (R03857, EC 1.3.3.6, 1.3.8.7). Catalysed by acyl-CoA oxidase: 134208675, Acox3, 134212966, ACOX1; acyl-CoA dehydrogenase: Mcad.
(10) 2-trans-Dodecenoyl-CoA <=> (S)-3-Hydroxydodecanoyl-CoA. (S)-3-Hydroxydodecanoyl-CoA <=> 2-trans-Dodecenoyl-CoA + H2O (R04170, EC 4.2.1.17). Catalysed by enoyl-CoA hydratase: Echs1; enoyl-CoA hydratase / long-chain 3-hydroxyacyl-CoA dehydrogenase: Mtpalpha.
(11) (S)-3-Hydroxydodecanoyl-CoA <=> 3-Oxododecanoyl-CoA. (S)-3-Hydroxydodecanoyl-CoA + NAD+ <=> 3-Oxododecanoyl-CoA + NADH + H+ (R04741, EC 1.1.1.211, 1.1.1.35). Catalysed by 3-hydroxyacyl-CoA dehydrogenase: 134223523; enoyl-CoA hydratase / long-chain 3-hydroxyacyl-CoA dehydrogenase: Mtpalpha.
(12) 3-Oxododecanoyl-CoA <=> Decanoyl-CoA + Acetyl-CoA. Decanoyl-CoA + Acetyl-CoA <=> CoA + 3-Oxododecanoyl-CoA (R04742, EC 2.3.1.16). Catalysed by acetyl-CoA acyltransferase 2: yip2; acetyl-CoA acyltransferase: Mtpbeta.
(13) Decanoyl-CoA => trans-Dec-2-enoyl-CoA. Decanoyl-CoA + FAD <=> trans-Dec-2-enoyl-CoA + FADH2 (R04754, EC 1.3.3.6, 1.3.8.7). Catalysed by acyl-CoA oxidase: 134208675, Acox3, 134212966, ACOX1; acyl-CoA dehydrogenase: Mcad.
(14) trans-Dec-2-enoyl-CoA <=> (S)-Hydroxydecanoyl-CoA. (S)-Hydroxydecanoyl-CoA <=> trans-Dec-2-enoyl-CoA + H2O (R04744, EC 4.2.1.17). Catalysed by enoyl-CoA hydratase: Echs1; enoyl-CoA hydratase / long-chain 3-hydroxyacyl-CoA dehydrogenase: Mtpalpha.
(15) (S)-Hydroxydecanoyl-CoA <=> 3-Oxodecanoyl-CoA. (S)-Hydroxydecanoyl-CoA + NAD+ <=> 3-Oxodecanoyl-CoA + NADH + H+ (R04743, EC 1.1.1.211, 1.1.1.35). Catalysed by 3-hydroxyacyl-CoA dehydrogenase: 134223523; enoyl-CoA hydratase / long-chain 3-hydroxyacyl-CoA dehydrogenase: Mtpalpha.
(16) 3-Oxodecanoyl-CoA <=> Octanoyl-CoA + Acetyl-CoA. Octanoyl-CoA + Acetyl-CoA <=> CoA + 3-Oxodecanoyl-CoA (R03778, EC 2.3.1.16). Catalysed by acetyl-CoA acyltransferase 2: yip2; acetyl-CoA acyltransferase: Mtpbeta.
(17) Octanoyl-CoA => trans-Oct-2-enoyl-CoA. Octanoyl-CoA + FAD <=> trans-Oct-2-enoyl-CoA + FADH2 (R03777, EC 1.3.3.6, 1.3.8.7). Catalysed by acyl-CoA oxidase: 134208675, Acox3, 134212966, ACOX1; acyl-CoA dehydrogenase: Mcad.
(18) trans-Oct-2-enoyl-CoA <=> (S)-3-Hydroxyoctanoyl-CoA. (S)-3-Hydroxyoctanoyl-CoA <=> trans-Oct-2-enoyl-CoA + H2O (R04746, EC 4.2.1.17). Catalysed by enoyl-CoA hydratase: Echs1; enoyl-CoA hydratase / long-chain 3-hydroxyacyl-CoA dehydrogenase: Mtpalpha.
(19) (S)-3-Hydroxyoctanoyl-CoA <=> 3-Oxooctanoyl-CoA. (S)-3-Hydroxyoctanoyl-CoA + NAD+ <=> 3-Oxooctanoyl-CoA + NADH + H+ (R04745, EC 1.1.1.211, 1.1.1.35). Catalysed by 3-hydroxyacyl-CoA dehydrogenase: 134223523; enoyl-CoA hydratase / long-chain 3-hydroxyacyl-CoA dehydrogenase: Mtpalpha.
(20) 3-Oxooctanoyl-CoA <=> Hexanoyl-CoA + Acetyl-CoA. Hexanoyl-CoA + Acetyl-CoA <=> CoA + 3-Oxooctanoyl-CoA (R04747, EC 2.3.1.16). Catalysed by acetyl-CoA acyltransferase 2: yip2; acetyl-CoA acyltransferase: Mtpbeta.
(21) Hexanoyl-CoA => trans-Hex-2-enoyl-CoA. Hexanoyl-CoA + FAD <=> trans-Hex-2-enoyl-CoA + FADH2 (R04751, EC 1.3.3.6, 1.3.8.1, 1.3.8.5, 1.3.8.7). Catalysed by acyl-CoA oxidase: 134208675, Acox3, 134212966, ACOX1; butyryl-CoA dehydrogenase: 134217942, 134219194, 134226868; acyl-CoA dehydrogenase: Mcad; short-chain 2-methylacyl-CoA dehydrogenase: 134212696, 134212704.
(22) trans-Hex-2-enoyl-CoA <=> (S)-Hydroxyhexanoyl-CoA. (S)-Hydroxyhexanoyl-CoA <=> trans-Hex-2-enoyl-CoA + H2O (R04749, EC 4.2.1.17). Catalysed by enoyl-CoA hydratase: Echs1; enoyl-CoA hydratase / long-chain 3-hydroxyacyl-CoA dehydrogenase: Mtpalpha.
(23) (S)-Hydroxyhexanoyl-CoA <=> 3-Oxohexanoyl-CoA. (S)-Hydroxyhexanoyl-CoA + NAD+ <=> 3-Oxohexanoyl-CoA + NADH + H+ (R04748, EC 1.1.1.211, 1.1.1.35). Catalysed by 3-hydroxyacyl-CoA dehydrogenase: 134223523; enoyl-CoA hydratase / long-chain 3-hydroxyacyl-CoA dehydrogenase: Mtpalpha.
(24) 3-Oxohexanoyl-CoA <=> Butanoyl-CoA + Acetyl-CoA. Acetyl-CoA + Butanoyl-CoA <=> CoA + 3-Oxohexanoyl-CoA (R01177, EC 2.3.1.16, 2.3.1.9). Catalysed by acetyl-CoA C-acetyltransferase: 134202644, Acat1 (134224004), 134226149; acetyl-CoA acyltransferase 2: yip2; acetyl-CoA acyltransferase: Mtpbeta.
(25) Butanoyl-CoA => Crotonoyl-CoA. Butanoyl-CoA + FAD <=> FADH2 + Crotonoyl-CoA (R01175, EC 1.3.3.6, 1.3.8.1, 1.3.8.7). Catalysed by acyl-CoA oxidase: 134208675, Acox3, 134212966, ACOX1; butyryl-CoA dehydrogenase: 134217942, 134219194, 134226868; acyl-CoA dehydrogenase: Mcad; short-chain 2-methylacyl-CoA dehydrogenase: 134212696, 134212704.
(26) Crotonoyl-CoA <=> (S)-3-Hydroxybutanoyl-CoA. (S)-3-Hydroxybutanoyl-CoA <=> Crotonoyl-CoA + H2O (R03026, EC 4.2.1.17). Catalysed by enoyl-CoA hydratase: Echs1; enoyl-CoA hydratase / long-chain 3-hydroxyacyl-CoA dehydrogenase: Mtpalpha.
(27) (S)-3-Hydroxybutanoyl-CoA <=> Acetoacetyl-CoA. (S)-3-Hydroxybutanoyl-CoA + NAD+ <=> Acetoacetyl-CoA + NADH + H+ (R01975, EC 1.1.1.35). Catalysed by 3-hydroxyacyl-CoA dehydrogenase: 134223523.
(28) Acetoacetyl-CoA <=> Acetyl-CoA. 2 Acetyl-CoA <=> CoA + Acetoacetyl-CoA (R00238, EC 2.3.1.16, 2.3.1.9). Catalysed by acetyl-CoA C-acetyltransferase: 134202644, Acat1, 134226149; acetyl-CoA acyltransferase 2: yip2; acetyl-CoA acyltransferase: Mtpbeta.

Further reactions:
Hexadecanoic acid <=> Palmitoyl-CoA. ATP + Hexadecanoic acid + CoA <=> AMP + Palmitoyl-CoA + Diphosphate (R01280, EC 6.2.1.3). Catalysed by long-chain-fatty-acid---CoA ligase: 134203564, 134224919, 134226728; long-chain-fatty-acid---CoA ligase: bgm (134213563).
L-Palmitoylcarnitine => Palmitoyl-CoA. Palmitoyl-CoA + L-Carnitine <=> CoA + L-Palmitoylcarnitine (R01923, EC 2.3.1.21). Catalysed by carnitine O-palmitoyltransferase 1, liver isoform: whd (134212422); carnitine O-palmitoyltransferase 2: CPT2 (134216846).
Glutaryl-CoA => Crotonoyl-CoA. Glutaryl-CoA + FAD <=> FADH2 + Crotonoyl-CoA + CO2 (R02487, EC 1.3.8.6). Catalysed by glutaryl-CoA dehydrogenase: 134212667.
cis,cis-3,6-Dodecadienoyl-CoA <=> trans,cis-Lauro-2,6-dienoyl-CoA (R04756, EC 5.3.3.8). Catalysed by Delta3-Delta2-enoyl-CoA isomerase: 134204481, 134216486, 134216488; Delta3-Delta2-enoyl-CoA isomerase: Dci (134211475).
Primary alcohol <=> Aldehyde. Primary alcohol + NAD+ <=> Aldehyde + NADH + H+ (R00623, EC 1.1.1.1). Catalysed by S-(hydroxymethyl)glutathione dehydrogenase / alcohol dehydrogenase: Fdh (134219757), 134219778, 134225439, 134225444.
Aldehyde <=> Fatty acid. Aldehyde + NAD+ + H2O <=> Fatty acid + NADH + H+ (R00631, EC 1.2.1.3). Catalysed by aldehyde dehydrogenase (NAD+): 134211511, 134213118, 134217272, 134217273, Aldh (134223851), 134227156; aldehyde dehydrogenase family 7 member A1: Aldh7A1 (134205351).

Modules complete in this genome:
beta-Oxidation, acyl-CoA synthesis (M00086)
beta-Oxidation (M00087)
